Organism: Hanseniaspora valbyensis NRRL Y-1626. Proteins placed by automatic annotation (unreviewed entries).

Other members. Genes: HANVADRAFT_52176 (A0A1B7TG91), HANVADRAFT_23121 (A0A1B7TGH2)

Pathway: siroheme biosynthesis (porphyrin-containing compound metabolism) in Hanseniaspora valbyensis NRRL Y-1626.
